Organism: Limimaricola soesokkakensis. Proteins placed by automatic annotation (unreviewed entries).

Sub-pathway: protoheme from protoporphyrin-IX
Step 1 of 1: protoporphyrin ferrochelatase (EC 4.98.1.1); coproporphyrin ferrochelatase (EC 4.99.1.9). Genes: hemH (CLV79_101200, A0A1X6YN72)
  heme b + 2 H(+) = protoporphyrin IX + Fe(2+) [RHEA:22584]
  Fe-coproporphyrin III + 2 H(+) = coproporphyrin III + Fe(2+) [RHEA:49572]

Pathway: protoheme biosynthesis (porphyrin-containing compound metabolism) in Limimaricola soesokkakensis.
